Succinyl-CoA degradation in Trichophyton tonsurans CBS 112818

Class: Ketone metabolism. Proteins placed by automatic annotation (unreviewed entries).

Sub-pathway: acetoacetyl-CoA from succinyl-CoA
Step 1 of 1: 3-oxoacid CoA-transferase (EC 2.8.3.5). Genes: TESG_08086 (F2SB43)
  a 3-oxo acid + succinyl-CoA = a 3-oxoacyl-CoA + succinate [RHEA:24564]
